Pathway: RNA polymerase - Micromonospora maris
KEGG pathway vma03020
Organism: Micromonospora maris (Prokaryotes > Bacteria > Actinomycetota > Micromonospora)
The steps and any description are KEGG's general ones. This genome's genes are matched to them by orthology.
Class: Genetic Information Processing > Transcription

[Genes]
rpoB (VAB18032_01205): DNA-directed RNA polymerase subunit beta [K03043; EC 2.7.7.6]
VAB18032_01200: DNA-directed RNA polymerase subunit beta' [K03046; EC 2.7.7.6]
VAB18032_01015: DNA-directed RNA polymerase subunit alpha [K03040; EC 2.7.7.6]
rpoZ (VAB18032_15030): DNA-directed RNA polymerase subunit omega [K03060; EC 2.7.7.6]
